One subsystem of 754.3 (emmamglass/ProbioticsAndWomensHealth), a genome-scale metabolic model of Pasteurella dagmatis: 4 reactions and 2 genes.
The model file names no subsystems; reactions are grouped by the subsystem or pathway that their identifiers have in BiGG, VMH, KEGG or MetaCyc, so a group may be only a fragment of its pathway.
Gene identifiers with a prefix, such as dia:Dtpsy_1592, appear to be sequence matches in KEGG and can belong to other species.

1. cis-1,3-Dichloropropene chlorohydrolase, EC 3.8.1.5
   cis-1,3-Dichloropropene + H2O <-> cis-3-Chloro-2-propene-1-ol + H+ + Cl-  (cytosol)
   Genes: dia:Dtpsy_1592

2. 1,2-Dichloroethane halidohydrolase, EC 3.8.1.5
   Dutch liquid + H2O <-> 2-Chloroethanol + H+ + Cl-  (cytosol)
   Genes: dia:Dtpsy_1592

3. trans-1,3-Dichloropropene chlorohydrolase, EC 3.8.1.5
   trans-1,3-Dichloropropene + H2O <-> trans-3-Chloro-2-propene-1-ol + H+ + Cl-  (cytosol)
   Genes: dia:Dtpsy_1592

4. cis-3-Chloro-2-propene-1-ol:NAD+ oxidoreductase, EC 1.1.1.1
   NAD + cis-3-Chloro-2-propene-1-ol <-> cis-3-Chloroallyl aldehyde + NADH + H+  (cytosol)
   Genes: pdag:4362423_01775

Subsystem: Chloroalkane and chloroalkene degradation